One subsystem of 2692424.3 (emmamglass/ProbioticsAndWomensHealth), a genome-scale metabolic model of Acidiluteibacter ferrifornacis: 4 reactions and 6 genes.
The model file names no subsystems; reactions are grouped by the subsystem or pathway that their identifiers have in BiGG, VMH, KEGG or MetaCyc, so a group may be only a fragment of its pathway.
Identifiers like vei:Veis_0353 are KEGG genes, often of other species, which seem to stand in for this genome's matching genes.

1. Acylamide aminohydrolase, EC 3.5.1.4
   Benzamide + H2O → Benzoate + NH3  (cytosol)
   Genes: vei:Veis_0353 or fbt:D770_25305 or lagg:B0E33_10030

2. rxn07541, EC 1.7.1.-
   o-Nitrobenzoate + 2 NADPH + 2 H+ ⇌ o-Hydroxylaminobenzoate + H2O + 2 NADP  (cytosol)
   Genes: ag:BAF56676

3. 4-Hydroxybenzoate Carboxy-Lyase (Phenol-Forming), EC 4.1.1.61
   4-Hydroxybenzoate + H+ → CO2 + Phenol  (cytosol)
   Genes: pej:FYC62_05020

4. vanillin:NAD oxidoreductase, EC 1.2.1.67
   Vanillin + H2O + NAD ⇌ Vanillate + NADH + 2 H+  (cytosol)
   Genes: pstg:E8M01_18255

Subsystem: Aminobenzoate degradation